FAD biosynthesis in Mycobacterium angelicum

Class: Cofactor biosynthesis. Proteins placed by automatic annotation (unreviewed entries).

Sub-pathway: FAD from FMN
Step 1 of 1: FAD synthase (EC 2.7.7.2); riboflavin kinase (EC 2.7.1.26). Genes: BST12_03045 (A0A1X0A5C6)
  FMN + ATP + H(+) = FAD + diphosphate [RHEA:17237]
  riboflavin + ATP = FMN + ADP + H(+) [RHEA:14357]
